EMBL GEMs Actinomadura meyerae DSM 44715: Oxidative Phosphorylation
Organism: Actinomadura meyerae DSM 44715
21 reactions and 50 genes.
The model file names no subsystems; reactions are grouped by the subsystem or pathway that their identifiers have in BiGG, VMH, KEGG or MetaCyc, so a group may be only a fragment of its pathway.

1. Glucose dehydrogenase (ubiquinone-8 as acceptor) (periplasm) (GLCDpp)
   Ubiquinone-8 [cytosol] + D-Glucose [periplasm] + H2O [periplasm] => Ubiquinol-8 [cytosol] + D-Gluconate [periplasm] + H+ [periplasm]
   Genes: WP_089324852.1

2. L-Lactate dehydrogenase (ubiquinone) (L_LACD2), EC 1.1.2.3
   L-Lactate + Ubiquinone-8 => Pyruvate + Ubiquinol-8  (cytosol)
   Genes: WP_089327526.1 or (WP_089325023.1 and WP_089325024.1 and WP_089325025.1)

3. Pyruvate oxidase (POX)
   H2O + Pyruvate + Ubiquinone-8 => Acetate + CO2 + Ubiquinol-8  (cytosol)
   Genes: WP_089330818.1

4. NADH2r
   H+ + NADH + Ubiquinone => NAD+ + Ubiquinol  (cytosol)
   Genes: WP_089324559.1 and WP_089324560.1 and WP_089324561.1 and WP_089324562.1 and WP_089324563.1 and WP_089324564.1 and WP_089324565.1 and WP_089324567.1 and WP_089324568.1 and WP_089324569.1 and WP_089324570.1 and WP_089324571.1 and WP_089324572.1 and WP_089331144.1

5. NADH dehydrogenase (ubiquinone-8 ) (NADH5)
   H+ + NADH + Ubiquinone-8 => NAD+ + Ubiquinol-8  (cytosol)
   Genes: WP_089324559.1 and WP_089324560.1 and WP_089324561.1 and WP_089324562.1 and WP_089324563.1 and WP_089324564.1 and WP_089324565.1 and WP_089324567.1 and WP_089324568.1 and WP_089324569.1 and WP_089324570.1 and WP_089324571.1 and WP_089324572.1 and WP_089331144.1

6. NADPH Quinone Reductase (Ubiquinone-8) (NADPHQR2)
   H+ + NADPH + Ubiquinone-8 => NADP+ + Ubiquinol-8  (cytosol)
   Genes: WP_089329472.1

7. NAD transhydrogenase (NADTRHD), EC 1.6.1.3
   NAD+ + NADPH => NADH + NADP+  (cytosol)
   Genes: WP_089328232.1

8. Nitrate reductase (Ubiquinol-8) (NO3R1)
   2 H+ [cytosol] + Nitrate [cytosol] + Ubiquinol-8 [cytosol] => H2O [cytosol] + Nitrite [cytosol] + Ubiquinone-8 [cytosol] + 2 H+ [extracellular space]
   Genes: WP_089327833.1 and WP_089327834.1 and WP_089327835.1 and WP_089327859.1

9. Nitrite Reductase (NADH) (NTRIR2x), EC 1.7.1.4
   5 H+ + 3 NADH + Nitrite => 2 H2O + 3 NAD+ + Ammonium  (cytosol)
   Genes: (WP_089329299.1 and WP_089330300.1) or (WP_089326150.1 and WP_089326811.1 and WP_089329298.1)

10. QRr
   H+ + NADPH + Ubiquinone => NADP+ + Ubiquinol  (cytosol)
   Genes: WP_089329426.1

11. Thioredoxin reductase (NADPH) (TRDR), EC 1.8.1.9
   H+ + NADPH + Oxidized thioredoxin => NADP+ + Reduced thioredoxin  (cytosol)
   Genes: WP_089326766.1 or WP_089327676.1 or WP_089328034.1 or WP_089328679.1 or WP_089331033.1

12. Crotonobetainyl-CoA: carnitine CoA transferase (CRNCBCT), EC 2.8.3.21
   L-Carnitine + Crotonobetainyl-CoA <=> L-Carnitinyl-CoA + Crotonobetaine  (cytosol)
   Genes: WP_089330364.1

13. Carnityl-CoA dehydratse (CRNCDH), EC 4.2.1.149
   L-Carnitinyl-CoA <=> Crotonobetainyl-CoA + H2O  (cytosol)
   Genes: WP_089327891.1

14. CYO1a
   2 H+ [cytosol] + 2 Ferricytochrome c [cytosol] + Ubiquinol [cytosol] => 2 H+ [extracellular space] + 2 Ferrocytochrome c C42H53FeN8O6S2 [cytosol] + Ubiquinone [cytosol]
   Genes: WP_089324030.1 and WP_089324031.1 and WP_089328325.1

15. CYO1b
   0.5 O2 + 2 Ferrocytochrome c C42H53FeN8O6S2 => H2O + 2 Ferricytochrome c  (cytosol)
   Genes: WP_089324016.1 and WP_089324017.1 and WP_089324029.1 and WP_089326009.1

16. Cytochrome oxidase bd (menaquinol-8: 2 protons) (periplasm) (CYTBD2pp)
   2 H+ [cytosol] + Menaquinol 8 [cytosol] + 0.5 O2 [cytosol] => H2O [cytosol] + Menaquinone 8 [cytosol] + 2 H+ [periplasm]
   Genes: WP_089326737.1 and WP_089326849.1 and WP_089326855.1 and WP_089326856.1

17. L-Lactate dehydrogenase (menaquinone) (L_LACD3), EC 1.1.2.3
   L-Lactate + Menaquinone 8 => Menaquinol 8 + Pyruvate  (cytosol)
   Genes: WP_089327526.1 or (WP_089325023.1 and WP_089325024.1 and WP_089325025.1)

18. Nitrate reductase (Menaquinol-8) (NO3R2)
   2 H+ [cytosol] + Menaquinol 8 [cytosol] + Nitrate [cytosol] => H2O [cytosol] + Menaquinone 8 [cytosol] + Nitrite [cytosol] + 2 H+ [extracellular space]
   Genes: WP_089327833.1 and WP_089327834.1 and WP_089327835.1 and WP_089327859.1

19. NADH dehydrogenase (menaquinone-8 & 0 protons) (NADH10)
   H+ + Menaquinone 8 + NADH => Menaquinol 8 + NAD+  (cytosol)
   Genes: WP_089324559.1 and WP_089324560.1 and WP_089324561.1 and WP_089324562.1 and WP_089324563.1 and WP_089324564.1 and WP_089324565.1 and WP_089324567.1 and WP_089324568.1 and WP_089324569.1 and WP_089324570.1 and WP_089324571.1 and WP_089324572.1 and WP_089331144.1

20. Dimethyl sulfoxide reductase (Demethylmenaquinol 8) (DMSOR2e)
   2-Demethylmenaquinol 8 [cytosol] + Dimethyl sulfoxide [extracellular space] => 2-Demethylmenaquinone 8 [cytosol] + Dimethyl sulfide [extracellular space] + H2O [extracellular space]

21. NADH dehydrogenase (demethylmenaquinone-8 & 0 protons) (NADH9)
   2-Demethylmenaquinone 8 + H+ + NADH => 2-Demethylmenaquinol 8 + NAD+  (cytosol)
   Genes: WP_089324559.1 and WP_089324560.1 and WP_089324561.1 and WP_089324562.1 and WP_089324563.1 and WP_089324564.1 and WP_089324565.1 and WP_089324567.1 and WP_089324568.1 and WP_089324569.1 and WP_089324570.1 and WP_089324571.1 and WP_089324572.1 and WP_089331144.1

Genes: WP_089330364.1, WP_089327891.1, WP_089324030.1, WP_089324031.1, WP_089328325.1, WP_089324016.1, WP_089324017.1, WP_089324029.1, WP_089326009.1, WP_089326737.1, WP_089326849.1, WP_089326855.1, WP_089326856.1, WP_089324852.1, WP_089327526.1, WP_089325023.1, WP_089325024.1, WP_089325025.1, WP_089324559.1, WP_089324560.1, WP_089324561.1, WP_089324562.1, WP_089324563.1, WP_089324564.1, WP_089324565.1, WP_089324567.1, WP_089324568.1, WP_089324569.1, WP_089324570.1, WP_089324571.1, WP_089324572.1, WP_089331144.1, WP_089329472.1, WP_089328232.1, WP_089327833.1, WP_089327834.1, WP_089327835.1, WP_089327859.1, WP_089329299.1, WP_089330300.1, WP_089326150.1, WP_089326811.1, WP_089329298.1, WP_089330818.1, WP_089329426.1, WP_089326766.1, WP_089327676.1, WP_089328034.1, WP_089328679.1, WP_089331033.1